Histidine biosynthesis I

Organism: Secale cereale
Source: Plant Reactome R-SCR-1119509; GO: L-histidine biosynthetic process (GO:0000105)

Inferred computationally, by protein orthology, from the curated rice pathway; names of forms and residue numbers follow that pathway's proteins.

Parent pathway: Amino acid biosynthesis

Steps in order:

1. ATP phosphoribosyltransferase
Inputs: PRPP + ATP
Outputs: phosphoribosyl-ATP + PPi
Compartment: plastid stroma
Catalyst: SECCE5Rv1G0368050, ATP phosphoribosyltransferase activity (EC 2.4.2.17)
Where:
  PRPP = 5-O-phosphono-alpha-D-ribofuranosyl diphosphate
  phosphoribosyl-ATP = 1-(5-phospho-D-ribosyl)-ATP
Leads to: step 2

2. Phosphoribosyl-ATP pyrophosphatase
Inputs: phosphoribosyl-ATP + H2O
Outputs: PPi + phosphoribosyl-AMP
Compartment: plastid stroma
Catalyst: SECCE3Rv1G0173310, phosphoribosyl-ATP diphosphatase activity (EC 3.6.1.31)
Where:
  phosphoribosyl-AMP = 1-(5-phospho-beta-D-ribosyl)-5'-AMP
Leads to: step 3

3. Phosphoribosyl-AMP cyclohydrolase
Inputs: phosphoribosyl-AMP + H2O
Outputs: phosphoribosylformiminoAICAR-phosphate
Compartment: plastid stroma
Catalyst: SECCE3Rv1G0173310, phosphoribosyl-AMP cyclohydrolase activity (EC 3.5.4.19)
Where:
  phosphoribosylformiminoAICAR-phosphate = 1-(5-phospho-beta-D-ribosyl)-5-[(5-phospho-beta-D-ribosylamino)methylideneamino]imidazole-4-carboxamide
Leads to: step 4

4. N-(5'-phospho-D-ribosylformimino)-5-amino-1-(5''-phosphoribosyl)-4- imidazole carboxamide isomerase
Inputs: phosphoribosylformiminoAICAR-phosphate
Outputs: phosphoribulosylformimino-AICAR-P
Compartment: plastid stroma
Catalyst: SECCE1Rv1G0036650, 1-(5-phosphoribosyl)-5-[(5-phosphoribosylamino)methylideneamino]imidazole-4-carboxamide isomerase activity (EC 5.3.1.16)
Where:
  phosphoribulosylformimino-AICAR-P = 5-[(5-phospho-1-deoxy-D-ribulos-1-ylimino)methylamino]-1-(5-phospho-beta-D-ribosyl)imidazole-4-carboxamide
Leads to: step 5

5. Imidazoleglycerol phosphate synthase
Inputs: phosphoribulosylformimino-AICAR-P + L-Gln
Outputs: D-erythro-imidazole-glycerol-phosphate + L-Glu + AICAR
Compartment: plastid stroma
Catalyst: SECCE1Rv1G0036650, pentosyltransferase activity (EC 2.4.2)
Where:
  L-Gln = L-glutamine zwitterion
  D-erythro-imidazole-glycerol-phosphate = D-erythro-1-(imidazol-4-yl)glycerol 3-phosphate
  L-Glu = L-glutamate(1-)
  AICAR = 5-amino-1-(5-phospho-D-ribosyl)imidazole-4-carboxamide(2-)
Leads to: step 6

6. Imidazoleglycerol-phosphate dehydratase
Inputs: D-erythro-imidazole-glycerol-phosphate
Outputs: imidazole acetol-phosphate + H2O
Compartment: plastid stroma
Catalyst: SECCE2Rv1G0122170, imidazoleglycerol-phosphate dehydratase activity (EC 4.2.1.19)
Where:
  imidazole acetol-phosphate = 3-(imidazol-4-yl)-2-oxopropyl dihydrogen phosphate
Leads to: step 7

7. Histidinol-phosphate aminotransferase
Inputs: imidazole acetol-phosphate + L-Glu
Outputs: L-histidinol-phosphate + 2OG
Compartment: plastid stroma
Catalyst: SECCE6Rv1G0405070, L-histidinol-phosphate:2-oxoglutarate transaminase activity (EC 2.6.1.9)
Where:
  2OG = 2-oxoglutarate(2-)
Leads to: step 8

8. Histidinol-phosphatase
Inputs: L-histidinol-phosphate + H2O
Outputs: L-histidinol + Pi
Compartment: plastid stroma
Catalyst: SECCE3Rv1G0171690, histidinol-phosphatase activity (EC 3.1.3.15)
Leads to: step 9

9. Histidinol dehydrogenase
Inputs: L-histidinol + NAD+
Outputs: NADH + L-histidinal
Compartment: plastid stroma
Catalyst: SECCE2Rv1G0102130, histidinol dehydrogenase activity (EC 1.1.1.23)
Leads to: step 10

10. Histidinol dehydrogenase
Inputs: NAD+ [plastid stroma] + H2O [plastid stroma] + L-histidinal [plastid stroma]
Outputs: L-His [cytosol] + NADH [plastid stroma]
Catalyst: SECCE2Rv1G0102130 [plastid stroma], histidinol dehydrogenase activity (EC 1.1.1.23)
Where:
  L-His = L-histidine zwitterion

Participating genes (7): SECCE1Rv1G0036650, SECCE2Rv1G0102130, SECCE2Rv1G0122170, SECCE3Rv1G0171690, SECCE3Rv1G0173310, SECCE5Rv1G0368050, SECCE6Rv1G0405070